Organism: Salvia bowleyana
Source: MapMan bin assignment (PLAZA 5.0)

Genes assigned to this bin (4):
SalBow8G2249, SalBow8G1312, SalBow8G4161, SalBow4G2663

MapMan bin: Phytohormone action > cytokinin > transport > cytokinin transporter (ABCG14)
Identifier: 11.4.4.1
Parent bin: Phytohormone action > cytokinin > transport
